A KEGG organism pathway
Organism: Butyrivibrio fibrisolvens (Prokaryotes > Bacteria > Clostridia > Butyrivibrio)
Genes are placed on KEGG's reference pathway by orthology. The organism may not use every step.

Reactions:
Glutathione => Glutathione disulfide. Hydrogen peroxide + 2 Glutathione <=> Glutathione disulfide + 2 H2O (R00274, EC 1.11.1.9). Catalysed by glutathione peroxidase: CIY_08370.
Cys-Gly => Glycine + L-Cysteine. Cys-Gly + H2O <=> L-Cysteine + Glycine (R00899, EC 3.4.13.-). Catalysed by dipeptidase D: CIY_29450.
R-S-Cysteinylglycine => S-Substituted L-cysteine + Glycine. R-S-Cysteinylglycine + H2O <=> S-Substituted L-cysteine + Glycine (R04951, EC 3.4.13.-). Catalysed by dipeptidase D: CIY_29450.
NADP+ => NADPH. Isocitrate + NADP+ <=> 2-Oxoglutarate + CO2 + NADPH + H+ (R00267, EC 1.1.1.42). Catalysed by isocitrate dehydrogenase: CIY_17990.
Putrescine => Spermidine. S-Adenosylmethioninamine + Putrescine <=> 5'-Methylthioadenosine + Spermidine (R01920, EC 2.5.1.16). Catalysed by spermidine synthase: CIY_29970.
Cadaverine => Aminopropylcadaverine. S-Adenosylmethioninamine + Cadaverine <=> 5'-Methylthioadenosine + Aminopropylcadaverine (R08359, EC 2.5.1.16). Catalysed by spermidine synthase: CIY_29970.

Other genes on the map:
[EC:3.4.13.-]

The pathway described above: Glutathione metabolism - Butyrivibrio fibrisolvens
KEGG pathway bfi00480
Class: Metabolism > Metabolism of other amino acids
